L-lysine degradation via saccharopine pathway in Rubripirellula amarantea

Class: Amino-acid degradation. Proteins placed by automatic annotation (unreviewed entries).

Sub-pathway: glutaryl-CoA from L-lysine
Step 6 of 6: dihydrolipoyllysine-residue succinyltransferase (EC 2.3.1.61). Genes: sucB (Pla22_19830, A0A5C5WUD8)
  N(6)-[(R)-dihydrolipoyl]-L-lysyl-[protein] + succinyl-CoA = N(6)-[(R)-S(8)-succinyldihydrolipoyl]-L-lysyl-[protein] + CoA [RHEA:15213]
